Purine biosynthesis in Veillonella parvula DSM 2008

Genome GCF_000024945.1 (Negativicutes); 14 of 20 orthologous groups present.

- PurF, Glutamine phosphoribosylpyrophosphate amidotransferase (COG0034; EC 2.4.2.14): VPAR_RS01835 (WP_012863930.1, 472 aa)
- PurD, Phosphoribosylamine-glycine ligase (COG0151; EC 6.3.4.13): VPAR_RS01855 (WP_012863934.1, 420 aa)
- PurN, Folate-dependent phosphoribosylglycinamide formyltransferase (COG0299; EC 2.1.2.2): VPAR_RS01845 (WP_012863932.1, 207 aa)
- PurL1, Phosphoribosylformylglycinamidine (FGAM) synthase, synthetase domain (COG0046; EC 6.3.5.3): VPAR_RS01800 (WP_012863925.1, 1246 aa)
- PurL2, Phosphoribosylformylglycinamidine (FGAM) synthase, glutamine amidotransferase domain (COG0047; EC 6.3.5.3): VPAR_RS01800 (WP_012863925.1, 1246 aa)
- PurM, Phosphoribosylaminoimidazole (AIR) synthetase (COG0150; EC 6.3.3.1): VPAR_RS01840 (WP_012863931.1, 353 aa)
- PurE, Phosphoribosylcarboxyaminoimidazole (NCAIR) mutase (COG0041; EC 5.4.99.18): VPAR_RS01825 (WP_012863929.1, 163 aa)
- PurC, Phosphoribosylaminoimidazole-succinocarboxamide (SAICAR) synthase (COG0152; EC 6.3.2.6): VPAR_RS01830 (WP_008715457.1, 242 aa)
- PurB, Adenylosuccinate lyase (COG0015; EC 4.3.2.2): VPAR_RS08960 (WP_004694564.1, 431 aa)
- PurH, Phosphoribosylaminoimidazolecarboxamide formyltransferase (AICAR transformylase) (COG0138; EC 2.1.2.3): VPAR_RS01850 (WP_012863933.1, 509 aa)
- PurA, Adenylosuccinate synthase (COG0104; EC 6.3.4.4): VPAR_RS08940 (WP_012864951.1, 427 aa)
- GuaB, IMP dehydrogenase/GMP reductase (COG0516; EC 1.1.1.205): VPAR_RS05330 (WP_012864467.1, 484 aa), VPAR_RS06565 (WP_012864643.1, 328 aa)
- GuaA1, GMP synthase, glutamine amidotransferase domain (COG0518; EC 6.3.5.2): VPAR_RS00910 (WP_012863779.1, 511 aa)
- GuaA2, GMP synthase, PP-ATPase domain/subunit (COG0519; EC 6.3.5.2): VPAR_RS00910 (WP_012863779.1, 511 aa)
Not found in this genome: PurT (COG0027), PurU (COG0788), PurS (COG1828), PurK (COG0026), PurP (COG1759), PurO (COG3363)
